Organism: Rosistilla ulvae. Proteins placed by automatic annotation (unreviewed entries).

Sub-pathway: (S)-dihydroorotate from bicarbonate
Step 1 of 3: carbamoyl-phosphate synthase (glutamine-hydrolyzing) (EC 6.3.5.5); glutaminase (EC 3.5.1.2). Genes: carA (EC9_07780, A0A517LVF6)
  hydrogencarbonate + L-glutamine + 2 ATP + H2O = carbamoyl phosphate + L-glutamate + 2 ADP + phosphate + 2 H(+) [RHEA:18633]
  L-glutamine + H2O = L-glutamate + NH4(+) [RHEA:15889]
Step 1 of 3: carbamoyl-phosphate synthase (glutamine-hydrolyzing) (EC 6.3.5.5); carbamoyl-phosphate synthase (ammonia) (EC 6.3.4.16). Genes: carB (EC9_24550, A0A517M085)
  hydrogencarbonate + L-glutamine + 2 ATP + H2O = carbamoyl phosphate + L-glutamate + 2 ADP + phosphate + 2 H(+) [RHEA:18633]
  hydrogencarbonate + NH4(+) + 2 ATP = carbamoyl phosphate + 2 ADP + phosphate + 2 H(+) [RHEA:18029]
Step 2 of 3: aspartate carbamoyltransferase (EC 2.1.3.2). Genes: pyrB_1 (EC9_04400, A0A517LUI0)
  carbamoyl phosphate + L-aspartate = N-carbamoyl-L-aspartate + phosphate + H(+) [RHEA:20013]

Sub-pathway: UMP from orotate
Step 1 of 2: orotate phosphoribosyltransferase (EC 2.4.2.10). Genes: pyrE (EC9_21020, A0A517LZ83)
  orotidine 5'-phosphate + diphosphate = orotate + 5-phospho-alpha-D-ribose 1-diphosphate [RHEA:10380]
Step 2 of 2: orotidine-5'-phosphate decarboxylase (EC 4.1.1.23). Genes: pyrF (EC9_24990, A0A517M0F9)
  orotidine 5'-phosphate + H(+) = UMP + CO2 [RHEA:11596]

Not placed at a step:
Member. Genes: pyrDB (EC9_46470, A0A517M6E0)
  (S)-dihydroorotate + A = orotate + AH2 [RHEA:18073]
Other members. Genes: pyrB_2 (EC9_17410, A0A517LY67)

Pathway: UMP biosynthesis via de novo pathway (pyrimidine metabolism) in Rosistilla ulvae.
